Pathway: Citrate cycle (TCA cycle) - Wolbachia endosymbiont of Aedes albopictus
KEGG pathway weq00020
Organism: Wolbachia endosymbiont of Aedes albopictus (Prokaryotes > Bacteria > Alphaproteobacteria > Wolbachia)
The steps and any description are KEGG's general ones. This genome's genes are matched to them by orthology.
Class: Metabolism > Carbohydrate metabolism

The citrate cycle (TCA cycle, Krebs cycle) is an important aerobic pathway for the final steps of the oxidation of carbohydrates and fatty acids. The cycle starts with acetyl-CoA, the activated form of acetate, derived from glycolysis and pyruvate oxidation for carbohydrates and from beta oxidation of fatty acids. The two-carbon acetyl group in acetyl-CoA is transferred to the four-carbon compound of oxaloacetate to form the six-carbon compound of citrate. In a series of reactions two carbons in citrate are oxidized to CO2 and the reaction pathway supplies NADH for use in the oxidative phosphorylation and other metabolic processes. The pathway also supplies important precursor metabolites including 2-oxoglutarate. At the end of the cycle the remaining four-carbon part is transformed back to oxaloacetate. According to the genome sequence data, many organisms seem to lack genes for the full cycle, but contain genes for specific segments.

## Citrate cycle (TCA cycle, Krebs cycle) (module M00009, complete in this genome)
1. Acetyl-CoA + Oxaloacetate <=> Citrate. Citrate + CoA <=> Acetyl-CoA + H2O + Oxaloacetate (R00351, EC 2.3.3.1). Catalysed by citrate synthase: NHG98_02145.
2. Citrate <=> Isocitrate. Citrate <=> cis-Aconitate + H2O (R01325, EC 4.2.1.3). Catalysed by aconitate hydratase: acnA (NHG98_02010). Then: Isocitrate <=> cis-Aconitate + H2O (R01900, EC 4.2.1.3). Catalysed by aconitate hydratase: acnA. Alternatively: Citrate <=> Isocitrate (R01324, EC 4.2.1.3). Catalysed by aconitate hydratase: acnA.
3. Isocitrate => 2-Oxoglutarate. Isocitrate + NADP+ <=> Oxalosuccinate + NADPH + H+ (R01899, EC 1.1.1.42). Catalysed by isocitrate dehydrogenase: icd (NHG98_05950). Then: Oxalosuccinate <=> 2-Oxoglutarate + CO2 (R00268, EC 1.1.1.42). Catalysed by isocitrate dehydrogenase: icd. Alternatively: Isocitrate + NADP+ <=> 2-Oxoglutarate + CO2 + NADPH + H+ (R00267, EC 1.1.1.42). Catalysed by isocitrate dehydrogenase: icd.
4. 2-Oxoglutarate + Enzyme N6-(lipoyl)lysine => [Dihydrolipoyllysine-residue succinyltransferase] S-succinyldihydrolipoyllysine. 2-Oxoglutarate + Thiamin diphosphate <=> 3-Carboxy-1-hydroxypropyl-ThPP + CO2 (R00621, EC 1.2.4.2). Catalysed by 2-oxoglutarate dehydrogenase E1 component: NHG98_01315. Then: 3-Carboxy-1-hydroxypropyl-ThPP + Enzyme N6-(lipoyl)lysine <=> [Dihydrolipoyllysine-residue succinyltransferase] S-succinyldihydrolipoyllysine + Thiamin diphosphate (R03316, EC 1.2.4.2). Catalysed by 2-oxoglutarate dehydrogenase E1 component: NHG98_01315. Alternatively: 2-Oxoglutarate + Enzyme N6-(lipoyl)lysine <=> [Dihydrolipoyllysine-residue succinyltransferase] S-succinyldihydrolipoyllysine + CO2 (R01700, EC 1.2.4.2). Catalysed by 2-oxoglutarate dehydrogenase E1 component: NHG98_01315.
5. [Dihydrolipoyllysine-residue succinyltransferase] S-succinyldihydrolipoyllysine <=> Succinyl-CoA + Enzyme N6-(dihydrolipoyl)lysine. Succinyl-CoA + Enzyme N6-(dihydrolipoyl)lysine <=> CoA + [Dihydrolipoyllysine-residue succinyltransferase] S-succinyldihydrolipoyllysine (R02570, EC 2.3.1.61). Catalysed by 2-oxoglutarate dehydrogenase E2 component (dihydrolipoamide succinyltransferase): odhB (NHG98_05535).
6. Enzyme N6-(dihydrolipoyl)lysine <=> Enzyme N6-(lipoyl)lysine. Enzyme N6-(dihydrolipoyl)lysine + NAD+ <=> Enzyme N6-(lipoyl)lysine + NADH + H+ (R07618, EC 1.8.1.4). Catalysed by dihydrolipoyl dehydrogenase: lpdA (NHG98_00120), lpdA (NHG98_00165).
7. Succinyl-CoA <=> Succinate. ATP + Succinate + CoA <=> ADP + Orthophosphate + Succinyl-CoA (R00405, EC 6.2.1.5). Catalysed by succinyl-CoA synthetase alpha subunit: sucD (NHG98_06105); succinyl-CoA synthetase beta subunit: sucC (NHG98_06100).
8. Succinate <=> Fumarate. Quinone + Succinate <=> Hydroquinone + Fumarate (R02164, EC 1.3.5.1). Catalysed by succinate dehydrogenase flavoprotein subunit: sdhA (NHG98_05350); succinate dehydrogenase iron-sulfur subunit: NHG98_01785; succinate dehydrogenase cytochrome b subunit: sdhC (NHG98_03585); succinate dehydrogenase membrane anchor subunit: sdhD (NHG98_03590).
9. Fumarate <=> (S)-Malate. (S)-Malate <=> Fumarate + H2O (R01082, EC 4.2.1.2). Catalysed by fumarate hydratase, class II: fumC (NHG98_00975).
10. (S)-Malate <=> Oxaloacetate. (S)-Malate + NAD+ <=> Oxaloacetate + NADH + H+ (R00342, EC 1.1.1.37). Catalysed by malate dehydrogenase: mdh (NHG98_01920).

## Pyruvate oxidation, pyruvate => acetyl-CoA (module M00307, complete in this genome)
1. Pyruvate + Thiamin diphosphate => 2-(alpha-Hydroxyethyl)thiamine diphosphate. Pyruvate + Thiamin diphosphate <=> 2-(alpha-Hydroxyethyl)thiamine diphosphate + CO2 (R00014, EC 1.2.4.1). Catalysed by pyruvate dehydrogenase E1 component subunit alpha: pdhA (NHG98_01285); pyruvate dehydrogenase E1 component subunit beta: NHG98_01480.
2. 2-(alpha-Hydroxyethyl)thiamine diphosphate + Enzyme N6-(lipoyl)lysine <=> [Dihydrolipoyllysine-residue acetyltransferase] S-acetyldihydrolipoyllysine + Thiamin diphosphate (R03270, EC 1.2.4.1). Catalysed by pyruvate dehydrogenase E1 component subunit alpha: pdhA; pyruvate dehydrogenase E1 component subunit beta: NHG98_01480.
3. [Dihydrolipoyllysine-residue acetyltransferase] S-acetyldihydrolipoyllysine <=> Acetyl-CoA + Enzyme N6-(dihydrolipoyl)lysine. Acetyl-CoA + Enzyme N6-(dihydrolipoyl)lysine <=> CoA + [Dihydrolipoyllysine-residue acetyltransferase] S-acetyldihydrolipoyllysine (R02569, EC 2.3.1.12). Catalysed by pyruvate dehydrogenase E2 component (dihydrolipoyllysine-residue acetyltransferase): NHG98_00415.
* Alternative to steps 1-3: Pyruvate => Acetyl-CoA. Pyruvate + CoA + NAD+ <=> Acetyl-CoA + CO2 + NADH + H+ (R00209, EC 1.2.1.104). Catalysed by pyruvate dehydrogenase E1 component subunit alpha: pdhA; pyruvate dehydrogenase E1 component subunit beta: NHG98_01480; dihydrolipoyl dehydrogenase: lpdA; pyruvate dehydrogenase E2 component (dihydrolipoyllysine-residue acetyltransferase): NHG98_00415.
4. Enzyme N6-(dihydrolipoyl)lysine <=> Enzyme N6-(lipoyl)lysine. Reaction R07618 (lpdA), as in step 6 of module M00009.

## Compounds on the reference map, across all species
Pyruvate; Acetyl-CoA; 2-Oxoglutarate; Oxaloacetate; Succinate; Thiamin diphosphate; Phosphoenolpyruvate; Succinyl-CoA; Fumarate; (S)-Malate; Citrate; Isocitrate; cis-Aconitate; 2-(alpha-Hydroxyethyl)thiamine diphosphate; Oxalosuccinate; 3-Carboxy-1-hydroxypropyl-ThPP; Enzyme N6-(lipoyl)lysine; Enzyme N6-(dihydrolipoyl)lysine; [Dihydrolipoyllysine-residue succinyltransferase] S-succinyldihydrolipoyllysine; [Dihydrolipoyllysine-residue acetyltransferase] S-acetyldihydrolipoyllysine

## Modules complete in this genome
* Citrate cycle, first carbon oxidation, oxaloacetate => 2-oxoglutarate (M00010)
* Citrate cycle, second carbon oxidation, 2-oxoglutarate => oxaloacetate (M00011)
* Citrate cycle (TCA cycle, Krebs cycle) (M00009)
* Pyruvate oxidation, pyruvate => acetyl-CoA (M00307)

## Related pathways
* Glycolysis / Gluconeogenesis; Fatty acid biosynthesis; Oxidative phosphorylation; Arginine biosynthesis; Alanine, aspartate and glutamate metabolism; Valine, leucine and isoleucine degradation; D-Amino acid metabolism; Glyoxylate and dicarboxylate metabolism
